One subsystem of EMBL GEMs Nocardia terpenica IFM 0406, a genome-scale metabolic model of Nocardia terpenica IFM 0406: 5 reactions and 4 genes.
The model file names no subsystems; reactions are grouped by the subsystem or pathway that their identifiers have in BiGG, VMH, KEGG or MetaCyc, so a group may be only a fragment of its pathway.

1. 4 hydroxyphenylacetate 3 monooxygenase FADH2, EC 1.14.14.9
   Flavin adenine dinucleotide reduced + O2 + 4-Hydroxyphenylacetate -> Flavin adenine dinucleotide oxidized + H2O + 3-4-Dihydroxyphenylacetate  (cytosol)
   Genes: WP_082870963.1

2. 3 4 dihydroxyphenylacetate 2 3 dioxygenase, EC 1.13.11.15
   O2 + 3-4-Dihydroxyphenylacetate -> H+ + 2-Hydroxy-5-carboxymethylmuconate-Semialdehyde  (cytosol)

3. 4 carboxy 2 hydroxymuconate 6 semialdehyde dehydrogenase, EC 1.2.1.60
   H2O + Nicotinamide adenine dinucleotide + 2-Hydroxy-5-carboxymethylmuconate-Semialdehyde -> 2 H+ + Nicotinamide adenine dinucleotide - reduced + 5-Carboxymethyl-2-hydroxymuconate  (cytosol)

4. 4 hydroxyphenylacetate 3 monooxygenase nadh, EC 1.14.14.9
   H+ + Nicotinamide adenine dinucleotide - reduced + O2 + 4-Hydroxyphenylacetate -> H2O + Nicotinamide adenine dinucleotide + 3-4-Dihydroxyphenylacetate  (cytosol)
   Genes: WP_067583286.1 or WP_082870963.1 or (WP_067590231.1 and WP_082870963.1)

5. 5 carboxy 2 oxohept 3 enedioate decarboxylation
   H+ + 5-Carboxy-2-oxohept-3-enedioate -> CO2 + 2-Hydroxyhepta-2-4-dienedioate  (cytosol)
   Genes: WP_067584557.1

Subsystem: 4 hydroxyphenylacetate catabolism